Riboflavin metabolism - Corynebacterium hindlerae
KEGG pathway chin00740
Organism: Corynebacterium hindlerae (Prokaryotes > Bacteria > Actinomycetota > Corynebacterium)
Projected from a reference pathway through KEGG orthologs, so not all of it need apply to this organism.
Class: Metabolism > Metabolism of cofactors and vitamins

Riboflavin biosynthesis, plants and bacteria, GTP => riboflavin/FMN/FAD (module M00125, partly present):
Step 1: GTP => 2,5-Diamino-6-(5-phospho-D-ribosylamino)pyrimidin-4(3H)-one. GTP + 4 H2O <=> Formate + 2,5-Diamino-6-(5-phospho-D-ribosylamino)pyrimidin-4(3H)-one + 2 Orthophosphate (R00425, EC 3.5.4.25). Catalysed by 3,4-dihydroxy 2-butanone 4-phosphate synthase / GTP cyclohydrolase II: J5O04_07810.
Step 2: 2,5-Diamino-6-(5-phospho-D-ribosylamino)pyrimidin-4(3H)-one => 5-Amino-6-(5'-phosphoribosylamino)uracil. 2,5-Diamino-6-(5-phospho-D-ribosylamino)pyrimidin-4(3H)-one + H2O <=> 5-Amino-6-(5'-phosphoribosylamino)uracil + Ammonia (R03459, EC 3.5.4.26). Catalysed by diaminohydroxyphosphoribosylaminopyrimidine deaminase / 5-amino-6-(5-phosphoribosylamino)uracil reductase: ribD (J5O04_07800).
Step 3: 5-Amino-6-(5'-phosphoribosylamino)uracil => 5-Amino-6-(5'-phospho-D-ribitylamino)uracil. 5-Amino-6-(5'-phospho-D-ribitylamino)uracil + NADP+ <=> 5-Amino-6-(5'-phosphoribosylamino)uracil + NADPH + H+ (R03458, EC 1.1.1.193). Catalysed by diaminohydroxyphosphoribosylaminopyrimidine deaminase / 5-amino-6-(5-phosphoribosylamino)uracil reductase: ribD.
Step 4: 5-Amino-6-(5'-phospho-D-ribitylamino)uracil => 5-Amino-6-(1-D-ribitylamino)uracil. Reaction R07280. No gene is listed for this step.
Step 5: New starting compound: D-Ribulose 5-phosphate => L-3,4-Dihydroxybutan-2-one 4-phosphate. D-Ribulose 5-phosphate <=> L-3,4-Dihydroxybutan-2-one 4-phosphate + Formate (R07281, EC 4.1.99.12). Catalysed by 3,4-dihydroxy 2-butanone 4-phosphate synthase / GTP cyclohydrolase II: J5O04_07810.
Step 6: 5-Amino-6-(1-D-ribitylamino)uracil + L-3,4-Dihydroxybutan-2-one 4-phosphate => 6,7-Dimethyl-8-(D-ribityl)lumazine. 5-Amino-6-(1-D-ribitylamino)uracil + L-3,4-Dihydroxybutan-2-one 4-phosphate <=> 6,7-Dimethyl-8-(D-ribityl)lumazine + 2 H2O + Orthophosphate (R04457, EC 2.5.1.78). Catalysed by 6,7-dimethyl-8-ribityllumazine synthase: J5O04_07815.
Step 7: 6,7-Dimethyl-8-(D-ribityl)lumazine => Riboflavin. 2 6,7-Dimethyl-8-(D-ribityl)lumazine <=> Riboflavin + 5-Amino-6-(1-D-ribitylamino)uracil (R00066, EC 2.5.1.9). Catalysed by riboflavin synthase: J5O04_07805.
Step 8: Riboflavin => FMN. ATP + Riboflavin <=> ADP + FMN (R00549, EC 2.7.1.26). Catalysed by riboflavin kinase / FMN adenylyltransferase: J5O04_07030.
Step 9: FMN => FAD. ATP + FMN <=> Diphosphate + FAD (R00161, EC 2.7.7.2). Catalysed by riboflavin kinase / FMN adenylyltransferase: J5O04_07030.

Further reactions:
- FMN => Reduced FMN. Reduced FMN + NADP+ <=> FMN + NADPH + H+ (R05706, EC 1.5.1.38). Catalysed by FMN reductase: J5O04_07585.
